Thiamine diphosphate biosynthesis in Synechocystis sp. PCC 6803 substr. Kazusa

Class: Cofactor biosynthesis. Proteins placed by automatic annotation (unreviewed entries).

Sub-pathway: thiamine diphosphate from thiamine phosphate
Step 1 of 1: thiamine-phosphate kinase (EC 2.7.4.16). Genes: thiL (slr1787, P72787)
  thiamine phosphate + ATP = thiamine diphosphate + ADP [RHEA:15913]
